A KEGG organism pathway
Organism: Geospiza fortis (medium ground-finch) (Eukaryotes > Animals > Birds > Passeriformes)
Genes are placed on KEGG's reference pathway by orthology. The organism may not use every step.

## Reaction sequence 1 (genes listed for only part of it)
(1) 4-Hydroxybenzoate + all-trans-Polyprenyl diphosphate => 4-Hydroxy-3-polyprenylbenzoate. all-trans-Polyprenyl diphosphate + 4-Hydroxybenzoate <=> 4-Hydroxy-3-polyprenylbenzoate + Diphosphate (R05000, EC 2.5.1.39). Catalysed by 4-hydroxybenzoate polyprenyltransferase: COQ2 (102040761).
(2) 4-Hydroxy-3-polyprenylbenzoate => 3,4-Dihydroxy-5-polyprenylbenzoate. 4-Hydroxy-3-polyprenylbenzoate + 2 Reduced [2Fe-2S] ferredoxin + Oxygen + 2 H+ <=> 3,4-Dihydroxy-5-polyprenylbenzoate + 2 Oxidized [2Fe-2S] ferredoxin + H2O (R08770, EC 1.14.15.45). Catalysed by 4-hydroxy-3-polyprenylbenzoate 5-hydroxylase / 2-methoxy-6-polyprenylphenol 4-hydroxylase: COQ6 (102040421).
(3) 3,4-Dihydroxy-5-polyprenylbenzoate => 3-Methoxy-4-hydroxy-5-polyprenylbenzoate. 3,4-Dihydroxy-5-polyprenylbenzoate + S-Adenosyl-L-methionine <=> 3-Methoxy-4-hydroxy-5-polyprenylbenzoate + S-Adenosyl-L-homocysteine (R08771, EC 2.1.1.114). Catalysed by polyprenyldihydroxybenzoate methyltransferase / 3-demethylubiquinol 3-O-methyltransferase: COQ3 (102035378).
(4) 3-Methoxy-4-hydroxy-5-polyprenylbenzoate => 2-Polyprenyl-6-methoxyphenol. 3-Methoxy-4-hydroxy-5-polyprenylbenzoate <=> 2-Polyprenyl-6-methoxyphenol + CO2 (R08772, EC 4.1.1.130). Catalysed by 4-hydroxy-3-methoxy-5-polyprenylbenzoate decarboxylase: COQ4 (102035450).
(5) 2-Polyprenyl-6-methoxyphenol => 2-Methoxy-6-all-trans-polyprenyl-1,4-benzoquinol. 2-Polyprenyl-6-methoxyphenol + 2 Reduced [2Fe-2S] ferredoxin + Oxygen + 2 H+ <=> 2-Methoxy-6-all-trans-polyprenyl-1,4-benzoquinol + 2 Oxidized [2Fe-2S] ferredoxin + H2O (R13426, EC 1.14.15.46). Catalysed by 4-hydroxy-3-polyprenylbenzoate 5-hydroxylase / 2-methoxy-6-polyprenylphenol 4-hydroxylase: COQ6.
(6) 2-Methoxy-6-all-trans-polyprenyl-1,4-benzoquinol => 5-Methoxy-2-methyl-3-(all-trans-polyprenyl)benzene-1,4-diol. S-Adenosyl-L-methionine + 2-Methoxy-6-all-trans-polyprenyl-1,4-benzoquinol <=> S-Adenosyl-L-homocysteine + 5-Methoxy-2-methyl-3-(all-trans-polyprenyl)benzene-1,4-diol (R09737, EC 2.1.1.201). Catalysed by 2-methoxy-6-polyprenyl-1,4-benzoquinol methylase: COQ5 (102045461).
(7) 5-Methoxy-2-methyl-3-(all-trans-polyprenyl)benzene-1,4-diol <=> 2-Polyprenyl-3-methyl-6-methoxy-1,4-benzoquinone. Reaction R13456. No gene is listed for this step.
(8) 2-Polyprenyl-3-methyl-6-methoxy-1,4-benzoquinone => 2-Polyprenyl-3-methyl-5-hydroxy-6-methoxy-1,4-benzoquinone. 2-Polyprenyl-3-methyl-6-methoxy-1,4-benzoquinone + NADH + Oxygen <=> 2-Polyprenyl-3-methyl-5-hydroxy-6-methoxy-1,4-benzoquinone + NAD+ + H2O (R13408, EC 1.14.13.253). Catalysed by 3-demethoxyubiquinone 3-hydroxylase (NADH): COQ7 (102038156).
(9) 2-Polyprenyl-3-methyl-5-hydroxy-6-methoxy-1,4-benzoquinone <=> Ubiquinone. 2-Polyprenyl-3-methyl-5-hydroxy-6-methoxy-1,4-benzoquinone + S-Adenosyl-L-methionine <=> Ubiquinone + S-Adenosyl-L-homocysteine (R08781, EC 2.1.1.64). Catalysed by polyprenyldihydroxybenzoate methyltransferase / 3-demethylubiquinol 3-O-methyltransferase: COQ3.

## Further reactions
5-Methoxy-2-methyl-3-(all-trans-polyprenyl)benzene-1,4-diol => 3-Demethylubiquinol. 5-Methoxy-2-methyl-3-(all-trans-polyprenyl)benzene-1,4-diol + Reduced acceptor + Oxygen <=> 3-Demethylubiquinol + Acceptor + H2O (R12067, EC 1.14.99.60). Catalysed by 3-demethoxyubiquinol 3-hydroxylase: COQ7.
Vitamin K1 epoxide => Phylloquinone. Phylloquinone + Oxidized dithiothreitol + H2O <=> Vitamin K1 epoxide + Dithiothreitol (R03511, EC 1.17.4.4). Catalysed by vitamin-K-epoxide reductase (warfarin-sensitive): VKORC1L1 (102033623).
Links 2-Polyprenyl-3-methyl-6-methoxy-1,4-benzoquinone and 2-Polyprenyl-3-methyl-5-hydroxy-6-methoxy-1,4-benzoquinone. 2-Polyprenyl-3-methyl-6-methoxy-1,4-benzoquinone + Reduced acceptor + Oxygen <=> 2-Polyprenyl-3-methyl-5-hydroxy-6-methoxy-1,4-benzoquinone + Acceptor + H2O (R08775, EC 1.14.13.-). Catalysed by 3-demethoxyubiquinol 3-hydroxylase: COQ7.
2,3-Epoxymenaquinone => Menaquinone. 2,3-Epoxymenaquinone + Dithiothreitol <=> Menaquinone + Oxidized dithiothreitol + H2O (R09992, EC 1.17.4.4). Catalysed by vitamin-K-epoxide reductase (warfarin-sensitive): VKORC1L1.
L-Tyrosine => 3-(4-Hydroxyphenyl)pyruvate. L-Tyrosine + 2-Oxoglutarate <=> 3-(4-Hydroxyphenyl)pyruvate + L-Glutamate (R00734, EC 2.6.1.5). Catalysed by tyrosine aminotransferase: TAT (102031842).
3-(4-Hydroxyphenyl)pyruvate => Homogentisate. 3-(4-Hydroxyphenyl)pyruvate + Oxygen <=> Homogentisate + CO2 (R02521, EC 1.13.11.27). Catalysed by 4-hydroxyphenylpyruvate dioxygenase: HPD (102045578).
2-Hexaprenyl-3-methyl-5-hydroxy-6-methoxy-1,4-benzoquinone => Ubiquinone. 2-Hexaprenyl-3-methyl-5-hydroxy-6-methoxy-1,4-benzoquinone + S-Adenosyl-L-methionine <=> Ubiquinone-6 + S-Adenosyl-L-homocysteine (R02175, EC 2.1.1.64). Catalysed by polyprenyldihydroxybenzoate methyltransferase / 3-demethylubiquinol 3-O-methyltransferase: COQ3.
S-Adenosyl-L-methionine + 3-Demethylubiquinone-9 <=> S-Adenosyl-L-homocysteine + Ubiquinone-9 (R07235, EC 2.1.1.64). Catalysed by polyprenyldihydroxybenzoate methyltransferase / 3-demethylubiquinol 3-O-methyltransferase: COQ3.
2-Polyprenyl-6-methoxyphenol + Oxygen <=> 2-Polyprenyl-6-methoxy-1,4-benzoquinone + H2O (R08773, EC 1.14.13.-). Catalysed by 4-hydroxy-3-polyprenylbenzoate 5-hydroxylase / 2-methoxy-6-polyprenylphenol 4-hydroxylase: COQ6.
2-Polyprenyl-6-methoxy-1,4-benzoquinone + S-Adenosyl-L-methionine <=> 2-Polyprenyl-3-methyl-6-methoxy-1,4-benzoquinone + S-Adenosyl-L-homocysteine (R08774). Catalysed by 2-methoxy-6-polyprenyl-1,4-benzoquinol methylase: COQ5.

Name of this pathway: Ubiquinone and other terpenoid-quinone biosynthesis - Geospiza fortis (medium ground-finch)
KEGG pathway gfr00130
Class: Metabolism > Metabolism of cofactors and vitamins

Ubiquinone (UQ), also called coenzyme Q, and plastoquinone (PQ) are electron carriers in oxidative phosphorylation and photosynthesis, respectively. The quinoid nucleus of ubiquinone is derived from the shikimate pathway; 4-hydroxybenzoate is directly formed from chorismate in bacteria, while it can be formed from either chorismate or tyrosine in yeast. The following biosynthesis of terpenoid moiety involves reactions of prenylation, decarboxylation, and three hydroxylations alternating with three methylations. The order of these reactions are somewhat different between bacteria and yeast. Phylloquinone (vitamin K1), menaquinone (vitamin K2), and tocopherol (vitamin E) are fat-soluble vitamins. Phylloquinone is a compound present in all photosynthetic plants serving as a cofactor for photosystem I-mediated electron transport. Menaquinone is an obligatory component of the electron-transfer pathway in bacteria.

## Modules complete in this genome
Ubiquinone biosynthesis, eukaryotes, 4-hydroxybenzoate + polyprenyl-PP => ubiquinone (M00128)
